A KEGG organism pathway
Organism: Pantoea eucalypti (Prokaryotes > Bacteria > Enterobacteria > Pantoea)
Projected from a reference pathway through KEGG orthologs, so not all of it need apply to this organism.

## Reactions
* Propenoyl-CoA <=> 3-Hydroxypropionyl-CoA. 3-Hydroxypropionyl-CoA <=> Propenoyl-CoA + H2O (R03045, EC 4.2.1.17). Catalysed by 3-hydroxyacyl-CoA dehydrogenase / enoyl-CoA hydratase / 3-hydroxybutyryl-CoA epimerase: fadJ (EE896_05945); 3-hydroxyacyl-CoA dehydrogenase / enoyl-CoA hydratase / 3-hydroxybutyryl-CoA epimerase / enoyl-CoA isomerase: fadB (EE896_18110).
* 3-Oxopropanoate => Acetyl-CoA. 3-Oxopropanoate + CoA + NAD+ <=> Acetyl-CoA + CO2 + NADH + H+ (R00705, EC 1.2.1.18, 1.2.1.27). Catalysed by malonate-semialdehyde dehydrogenase (acetylating) / methylmalonate-semialdehyde dehydrogenase: mmsA (EE896_01465).
* 3-Oxopropanoate => Acetyl-CoA. 3-Oxopropanoate + CoA + NADP+ <=> Acetyl-CoA + CO2 + NADPH + H+ (R00706, EC 1.2.1.18). Catalysed by malonate-semialdehyde dehydrogenase (acetylating) / methylmalonate-semialdehyde dehydrogenase: mmsA.
* beta-Alanine <=> 3-Oxopropanoate. beta-Alanine + 2-Oxoglutarate <=> 3-Oxopropanoate + L-Glutamate (R00908, EC 2.6.1.19). Catalysed by 4-aminobutyrate aminotransferase: gabT (EE896_19105); 4-aminobutyrate aminotransferase / (S)-3-amino-2-methylpropionate transaminase / 5-aminovalerate transaminase: gabT (EE896_07335).
* beta-Alanine => Pantothenate. ATP + (R)-Pantoate + beta-Alanine <=> AMP + Diphosphate + Pantothenate (R02473, EC 6.3.2.1). Catalysed by pantoate--beta-alanine ligase: panC (EE896_15710).
* L-Aspartate => beta-Alanine. L-Aspartate <=> beta-Alanine + CO2 (R00489, EC 4.1.1.11). Catalysed by aspartate 1-decarboxylase: panD (EE896_15715).
* 3-Aminopropanal => beta-Alanine. 3-Aminopropanal + NAD+ + H2O <=> beta-Alanine + NADH + H+ (R00904, EC 1.2.1.3). Catalysed by aldehyde dehydrogenase (NAD+): EE896_07280.
* 4-Aminobutyraldehyde => 4-Aminobutanoate. 4-Aminobutyraldehyde + NAD+ + H2O <=> 4-Aminobutanoate + NADH + H+ (R02549, EC 1.2.1.3). Catalysed by aldehyde dehydrogenase (NAD+): EE896_07280.

This pathway is beta-Alanine metabolism - Pantoea eucalypti.
KEGG pathway pey00410
Class: Metabolism > Metabolism of other amino acids
